# Regulation of actin cytoskeleton - Alexandromys fortis (reed vole)
KEGG pathway mfot04810
Organism: Alexandromys fortis (reed vole) (Eukaryotes > Animals > Mammals > Rodents)
Projected from a reference pathway through KEGG orthologs, so not all of it need apply to this organism.
Class: Cellular Processes > Cell motility

Interactions and regulation (reference wiring, genes placed by orthology):
Key: -> activation, -| inhibition, => induced expression, =| repressed expression, --- binding, -+- dissociation, ..> indirect effect, -/- lost interaction, ... state change.
1-Acyl-sn-glycerol 3-phosphate -> Lpar1 group (Lpar1, Lpar2, Lpar4, Lpar5)
Lpar1 group -> Gna12/Gna13
Gna12/Gna13 -> Arhgef1/Arhgef12
Arhgef1/Arhgef12 -> Rhoa group (Rhoa, 126513781 [RHOA], 126500660 [RHOA], 126508779 [RHOA])
Rhoa group -> Rock1/Rock2; Diaph1/Diaph2
Rhoa group -| Rac1/Rac2/Rac3
Rac1/Rac2/Rac3 -> Iqgap1/Iqgap2/Iqgap3; Baiap2; Pak1 group (Pak1, Pak2, Pak3, Pak4, Pak5, Pak6)
Rac1/Rac2/Rac3 -| the complex of Abi2 + Nckap1/Nckap1l + Cyfip2/Cyfip1
Pak1 group phosphorylates Arhgef6/Arhgef7 and Limk1/Limk2
Pak1 group -| Mylk group (Mylk, Mylk2, Mylk3, Mylk4) (phosphorylation)
Arhgef6/Arhgef7 -> Git1; Rac1/Rac2/Rac3
Arhgef6/Arhgef7 -| Arhgef1/Arhgef12
Git1 -| Pxn
Mylk group phosphorylates Myl2 group (Myl2, Myl7, Myl9, Myl10, Myl11, 126507643 [MYL12], 126516047 [MYL12])
Limk1/Limk2 -| Cfl1/Cfl2/126491380 [CFL] (phosphorylation)
the complex of Abi2 + Nckap1/Nckap1l + Cyfip2/Cyfip1 -| the complex of Wasf1 + Brk1
the complex of Wasf1 + Brk1 -> Actr3 group (Actr3, Actr3b, Arpc1b, Arpc1a, Arpc2, Arpc3, Arpc4, Arpc5l, Arpc5, 126495976 [ACTR2], 126496113 [ARPC1A_B], 126503629 [ARPC1A_B], 126507986 [ARPC3], 126488562 [ARPC5])
Baiap2 -> Wasf2
Wasf2 -> Actr3 group
Rock1/Rock2 -> Myl2 group
Rock1/Rock2 phosphorylates Slc9a1, Pip5k1c group (Pip5k1c, Pip5k1a, Pip5k1b, Pip4k2a, Pip4k2c, Pip4k2b, Pikfyve) and Limk1/Limk2
Rock1/Rock2 -| Ppp1cb group (Ppp1cb, Ppp1cc, Ppp1ca, Ppp1r12a, Ppp1r12b, Ppp1r12c, 126488330 [PPP1C], 126488640 [PPP1C]) (phosphorylation)
Pip5k1c group is linked to Vcl and Actn4/Actn1 via 1-Phosphatidyl-D-myo-inositol 4,5-bisphosphate/1-Phosphatidyl-1D-myo-inositol 3,4-bisphosphate
Slc9a1 -> Ezr/Rdx/Msn
Ppp1cb group -| Myl2 group (dephosphorylation)
Diaph1/Diaph2 -> Pfn1 group (Pfn1, Pfn2, Pfn3, Pfn4, 126493121 [PFN])
Cxcl12 -> Cxcr4
Cxcr4 -> Gna12/Gna13
F2 -> F2r
F2r -> Gna12/Gna13
Ins -> Insrr group (Insrr, Egfr, Fgfr1, Fgfr2, Fgfr3, Fgfr4, Pdgfra, Pdgfrb)
Insrr group -> Sos1/Sos2
Sos1/Sos2 -> Hras group (Hras, Kras, Nras, Rras, Rras2, Mras)
Hras group -> Araf group (Araf, Braf, Raf1, Mos); Pik3ca group (Pik3ca, Pik3cb, Pik3cd, Pik3r2, Pik3r1, Pik3r3); Arhgef6
Araf group phosphorylates Map2k1/Map2k2
Map2k1/Map2k2 phosphorylates Mapk1/Mapk3
Mapk1/Mapk3 -| Rock1/Rock2 (phosphorylation)
Arhgef6 -> Rac1/Rac2/Rac3
Egf group (Egf, Fgf1, Fgf2, Fgf3, Fgf8, Fgf5, Fgf16, Fgf9, Fgf10, Fgf6, Fgf7, Fgf22, Fgf4, Fgf20, Fgf18, Fgf19, Fgf21, Fgf23, Pdgfa, Pdgfb, Pdgfd, Pdgfc, 126495878 [FGF]) -> Insrr group
Fn1 -> Itga1 group (Itga1, Itga2, Itga2b, Itga3, Itga4, Itga5, Itga6, Itga7, Itga8, Itga9, Itga10, Itga11, Itgav, Itgal, Itgam, Itgae, Itgb1, Itgb2, Itgb3, Itgb4, Itgb5, Itgb6, Itgb7, Itgb8, 126515949 [ITGAX], 126513667 [ITGB2])
Itga1 group -> Src; the complex of Crk/Crkl + Bcar1 + Ptk2
Src phosphorylates Arhgap35
Arhgap35 -| Rhoa group
the complex of Crk/Crkl + Bcar1 + Ptk2 -> Dock1
Dock1 -> Rac1/Rac2/Rac3
Acetylcholine -> Bdkrb1 group (Bdkrb1, Bdkrb2, Chrm1, Chrm2, Chrm3, Chrm4, Chrm5)
Bdkrb1 group -> Gng12
Gng12 -> Fgd1/Fgd3; Pak1 group
Fgd1/Fgd3 -> Cdc42
Cdc42 -> Pak1 group; Iqgap1/Iqgap2/Iqgap3; Diaph3; Wasl
Diaph3 -> Baiap2
Baiap2 -> Enah
Wasl -> Actr3 group
126504268 [KNG]/126504348 [KNG] -> Bdkrb1 group
C6 group (C6, C7, C8a, C8b, C8g, C9, 126513419 [C5]) -> Akt2/Akt3/Akt1
Vav3 group (Vav3, Vav2, Vav1, Tiam1) is linked to Pik3ca group via Phosphatidylinositol-3,4,5-trisphosphate
Vav3 group -> Rac1/Rac2/Rac3
Apc2/Apc -> Spata13/Arhgef4
Spata13/Arhgef4 -> Rac1/Rac2/Rac3
Actg1/Actb/126505916 [ACTB_G1] --- Actr3 group
Actg1/Actb/126505916 [ACTB_G1] --- Cfl1/Cfl2/126491380 [CFL]; Pfn1 group; Tmsb4x
Ssh2/Ssh1/Ssh3 dephosphorylates Cfl1/Cfl2/126491380 [CFL]
Myh10 group (Myh10, Myh14, Myh9, Myh11) --- Actg1/Actb/126505916 [ACTB_G1]; Myl2 group
Vcl is linked to Pip5k1c group via 1-Phosphatidyl-D-myo-inositol 4,5-bisphosphate/1-Phosphatidyl-1D-myo-inositol 3,4-bisphosphate
Pip5k1c group -| Scin/Gsn

Genes:
Lpar1 (126515928): lysophosphatidic acid receptor 1 [K04289]
Lpar2 (126494363): lysophosphatidic acid receptor 2 [K04291]
Lpar4 (126492509): lysophosphatidic acid receptor 4 [K04275]
Lpar5 (126514917): lysophosphatidic acid receptor 5 [K08390]
Cxcl12 (126505459): stromal cell-derived factor 1 isoform X1 [K10031]
Cxcr4 (126505129): C-X-C chemokine receptor type 4 [K04189]
F2 (126489747): prothrombin [K01313; EC 3.4.21.5]
F2r (126508543): coagulation factor II (thrombin) receptor [K03914]
Ins (126498130): insulin [K04526]
Egf (126509286): LOW QUALITY PROTEIN: pro-epidermal growth factor [K04357]
Fgf1 (126513226): fibroblast growth factor 1 isoform X1 [K18496]
Fgf2 (126499184): fibroblast growth factor 2 [K18497]
Fgf3 (126498758): fibroblast growth factor 3 [K04358]
Fgf8 (126505447): fibroblast growth factor 8 isoform X1 [K04358]
Fgf5 (126506479): fibroblast growth factor 5 isoform X1 [K04358]
Fgf16 (126493460): fibroblast growth factor 16 [K04358]
Fgf9 (126507679): fibroblast growth factor 9 [K04358]
Fgf10 (126507935): fibroblast growth factor 10 [K04358]
Fgf6 (126488515): fibroblast growth factor 6 [K04358]
Fgf7 (126495432): fibroblast growth factor 7 [K04358]
Fgf22 (126489247): fibroblast growth factor 22 [K04358]
126495878: fibroblast growth factor 4 [K04358]
Fgf4 (126498180): fibroblast growth factor 4 [K04358]
Fgf20 (126504839): fibroblast growth factor 20 [K04358]
Fgf18 (126498511): fibroblast growth factor 18 isoform X1 [K04358]
Fgf19 (126498894): fibroblast growth factor 19 [K22603]
Fgf21 (126488123): fibroblast growth factor 21 [K22429]
Fgf23 (126488494): fibroblast growth factor 23 [K22428]
Pdgfa (126514366): platelet-derived growth factor subunit A isoform X1 [K04359]
Pdgfb (126515738): platelet-derived growth factor subunit B isoform X1 [K17386]
Pdgfd (126493287): platelet-derived growth factor D [K05450]
Pdgfc (126511557): platelet-derived growth factor C [K05450]
Insrr (126486513): insulin receptor-related protein [K05086; EC 2.7.10.1]
Egfr (126500934): epidermal growth factor receptor isoform X1 [K04361; EC 2.7.10.1]
Fgfr1 (126504434): LOW QUALITY PROTEIN: fibroblast growth factor receptor 1 [K04362; EC 2.7.10.1]
Fgfr2 (126515859): fibroblast growth factor receptor 2 isoform X1 [K05093; EC 2.7.10.1]
Fgfr3 (126500888): fibroblast growth factor receptor 3 isoform X1 [K05094; EC 2.7.10.1]
Fgfr4 (126502783): fibroblast growth factor receptor 4 isoform X1 [K05095; EC 2.7.10.1]
Pdgfra (126506425): platelet-derived growth factor receptor alpha [K04363; EC 2.7.10.1]
Pdgfrb (126511093): platelet-derived growth factor receptor beta isoform X1 [K05089; EC 2.7.10.1]
Fn1 (126508782): fibronectin [K05717]
Itga1 (126507956): integrin alpha 1 [K06480]
Itga2 (126507958): integrin alpha 2 [K06481]
Itga2b (126510551): integrin alpha 2B [K06476]
Itga3 (126510377): integrin alpha 3 [K06482]
Itga4 (126487664): integrin alpha 4 [K06483]
Itga5 (126491193): integrin alpha 5 [K06484]
Itga6 (126489011): integrin alpha 6 [K06485]
Itga7 (126492004): integrin alpha 7 [K06583]
Itga8 (126506755): integrin alpha 8 [K06584]
Itga9 (126501107): integrin alpha 9 [K06585]
Itga10 (126490089): integrin alpha 10 [K06586]
Itga11 (126507509): integrin alpha 11 [K06587]
Itgav (126487714): integrin alpha-V isoform X1 [K06487]
Itgal (126515909): integrin alpha-L [K05718]
Itgam (126515976): integrin alpha-M isoform X1 [K06461]
126515949: integrin alpha-X-like isoform X1 [K06462]
Itgae (126514103): integrin alpha-E isoform X1 [K06524]
Itgb1 (126488541): integrin beta-1 [K05719]
126513667: integrin beta-2-like protein [K06464]
Itgb2 (126502148): integrin beta-2 [K06464]
Itgb3 (126487550): integrin beta-3 isoform X1 [K06493]
Itgb4 (126500412): integrin beta 4 [K06525]
Itgb5 (126512191): integrin beta-5 isoform X1 [K06588]
Itgb6 (126489334): integrin beta 6 [K06589]
Itgb7 (126493610): integrin beta 7 [K06590]
Itgb8 (126487815): integrin beta 8 [K06591]
126504268: T-kininogen 2-like isoform X1 [K03898]
126504348: T-kininogen 2-like [K03898]
Bdkrb1 (126509114): bradykinin receptor B1 [K03915]
Bdkrb2 (126509113): bradykinin receptor B2 [K03916]
Chrm1 (126498481): muscarinic acetylcholine receptor M1 [K04129]
Chrm2 (126505258): muscarinic acetylcholine receptor M2 [K04130]
Chrm3 (126501568): muscarinic acetylcholine receptor M3 [K04131]
Chrm4 (126489785): muscarinic acetylcholine receptor M4 [K04132]
Chrm5 (126496811): muscarinic acetylcholine receptor M5 [K04133]
126513419: complement C5 [K03994]
C6 (126499661): complement component C6 [K03995]
C7 (126499662): complement component C7 [K03996]
C8a (126497906): complement component C8 alpha chain [K03997]
C8b (126497932): complement component C8 beta chain isoform X1 [K03998]
C8g (126509301): complement component C8 gamma chain [K03999]
C9 (126499665): complement component C9 [K04000]
Gna12 (126514346): guanine nucleotide-binding protein subunit alpha-12 [K04346]
Gna13 (126514965): guanine nucleotide-binding protein subunit alpha-13 [K04639]
Gng12 (126493349): guanine nucleotide-binding protein G(I)/G(S)/G(O) subunit gamma-12 [K04347]
Fgd1 (126492160): FYVE, RhoGEF and PH domain-containing protein 1 [K05720]
Fgd3 (126502510): FYVE, RhoGEF and PH domain-containing protein 3 [K05722]
Ptk2 (126503359): focal adhesion kinase 1 isoform X1 [K05725; EC 2.7.10.2]
Bcar1 (126502806): breast cancer anti-estrogen resistance protein 1 isoform X1 [K05726]
Crk (126492419): C-crk adapter molecule crk [K04438]
Crkl (126488990): C-crk adapter molecule crk [K04438]
Dock1 (126498252): dedicator of cytokinesis protein 1 isoform X1 [K13708]
Src (126507045): proto-oncogene tyrosine-protein kinase Src [K05704; EC 2.7.10.2]
Sos1 (126514526): son of sevenless [K03099]
Sos2 (126508440): son of sevenless [K03099]
Hras (126498807): GTPase HRas [K02833]
Kras (126515221): GTPase KRas isoform X1 [K07827]
Nras (126510868): GTPase NRas [K07828]
Rras (126488206): Ras-related protein R-Ras [K07829]
Rras2 (126502294): Ras-related protein R-Ras2 [K07830]
Mras (126499906): Ras-related protein M-Ras [K07831]
Arhgef6 (126512126): rho guanine nucleotide exchange factor 6 isoform X1 [K05729]
Pik3ca (126499173): phosphatidylinositol 4,5-bisphosphate 3-kinase catalytic subunit alpha isoform [K00922; EC 2.7.1.153]
Pik3cb (126499912): phosphatidylinositol 4,5-bisphosphate 3-kinase catalytic subunit beta isoform isoform X1 [K00922; EC 2.7.1.153]
Pik3cd (126508229): phosphatidylinositol 4,5-bisphosphate 3-kinase catalytic subunit delta isoform isoform X1 [K00922; EC 2.7.1.153]
Pik3r2 (126491758): phosphatidylinositol 3-kinase regulatory subunit beta [K02649]
Pik3r1 (126512534): phosphatidylinositol 3-kinase regulatory subunit alpha isoform X1 [K02649]
Pik3r3 (126494148): phosphatidylinositol 3-kinase regulatory subunit gamma [K02649]
Vav3 (126487921): guanine nucleotide exchange factor VAV [K05730]
Vav2 (126509212): guanine nucleotide exchange factor VAV [K05730]
Vav1 (126490381): guanine nucleotide exchange factor VAV [K05730]
Tiam1 (126515247): rho guanine nucleotide exchange factor TIAM1 isoform X1 [K05731]
Araf (126496069): serine/threonine-protein kinase A-Raf [K08845; EC 2.7.11.1]
Braf (126505149): serine/threonine-protein kinase B-raf isoform X1 [K04365; EC 2.7.11.1]
Raf1 (126505550): RAF proto-oncogene serine/threonine-protein kinase isoform X1 [K04366; EC 2.7.11.1]
Mos (126514595): proto-oncogene serine/threonine-protein kinase mos [K04367; EC 2.7.11.1]
Map2k1 (126507499): dual specificity mitogen-activated protein kinase kinase 1 isoform X1 [K04368; EC 2.7.12.2]
Map2k2 (126489299): dual specificity mitogen-activated protein kinase kinase 2 isoform X1 [K04369; EC 2.7.12.2]
Mapk1 (126489023): mitogen-activated protein kinase 1 [K04371; EC 2.7.11.24]
Mapk3 (126515955): mitogen-activated protein kinase 3 [K04371; EC 2.7.11.24]
Akt2 (126492538): RAC-beta serine/threonine-protein kinase [K04456; EC 2.7.11.1]
Akt3 (126502126): RAC-gamma serine/threonine-protein kinase isoform X1 [K04456; EC 2.7.11.1]
Akt1 (126509082): RAC-alpha serine/threonine-protein kinase [K04456; EC 2.7.11.1]
Arhgef1 (126491420): rho guanine nucleotide exchange factor 1 isoform X1 [K12330]
Arhgef12 (126487351): rho guanine nucleotide exchange factor 12 isoform X1 [K07532]
Arhgap35 (126493318): rho GTPase-activating protein 35 [K05732]
Rhoa (126499773): transforming protein RhoA [K04513]
126513781: transforming protein RhoA-like isoform X1 [K04513]
126500660: transforming protein RhoA isoform X1 [K04513]
126508779: transforming protein RhoA-like [K04513]
Rac1 (126489822): ras-related C3 botulinum toxin substrate 1 isoform X1 [K04392]
Rac2 (126515814): Ras-related C3 botulinum toxin substrate 2 [K07860]
Rac3 (126500329): Ras-related C3 botulinum toxin substrate 3 [K07861]
Cdc42 (126508149): cell division control protein 42 homolog isoform X1 [K04393]
Pak1 (126508969): serine/threonine-protein kinase PAK 1 [K04409; EC 2.7.11.1]
Pak2 (126512192): serine/threonine-protein kinase PAK 2 [K04410; EC 2.7.11.1]
Pak3 (126491493): serine/threonine-protein kinase PAK 3 isoform X1 [K05733; EC 2.7.11.1]
Pak4 (126486767): serine/threonine-protein kinase PAK 4 [K05734; EC 2.7.11.1]
Pak5 (126496845): serine/threonine-protein kinase PAK 5 [K05736; EC 2.7.11.1]
Pak6 (126496696): serine/threonine-protein kinase PAK 6 [K05735; EC 2.7.11.1]
Arhgef7 (126498352): rho guanine nucleotide exchange factor 7 isoform X1 [K13710]
Git1 (126492302): ARF GTPase-activating protein GIT1 isoform X1 [K05737]
Rock1 (126505647): rho-associated protein kinase 1 isoform X1 [K04514; EC 2.7.11.39]
Rock2 (126501334): rho-associated protein kinase 2 isoform X1 [K17388; EC 2.7.11.39]
Mylk (126512146): myosin light chain kinase, smooth muscle isoform X1 [K00907; EC 2.7.11.18]
Mylk2 (126507021): myosin light chain kinase 2, skeletal/cardiac muscle [K00907; EC 2.7.11.18]
Mylk3 (126487709): myosin light chain kinase 3 isoform X1 [K00907; EC 2.7.11.18]
Mylk4 (126501627): myosin light chain kinase family member 4 [K00907; EC 2.7.11.18]
Ppp1cb (126494310): serine/threonine-protein phosphatase PP1-beta catalytic subunit [K06269; EC 3.1.3.16]
126488330: serine/threonine-protein phosphatase PP1-alpha catalytic subunit-like [K06269; EC 3.1.3.16]
126488640: serine/threonine-protein phosphatase PP1-alpha catalytic subunit-like [K06269; EC 3.1.3.16]
Ppp1cc (126511688): serine/threonine-protein phosphatase PP1-gamma catalytic subunit isoform X1 [K06269; EC 3.1.3.16]
Ppp1ca (126498518): serine/threonine-protein phosphatase PP1-alpha catalytic subunit [K06269; EC 3.1.3.16]
Ppp1r12a (126497496): protein phosphatase 1 regulatory subunit 12A [K06270]
Ppp1r12b (126504961): protein phosphatase 1 regulatory subunit 12B isoform X1 [K12329]
Ppp1r12c (126493652): protein phosphatase 1 regulatory subunit 12C isoform X1 [K17457]
Myl2 (126511699): myosin regulatory light chain 2, ventricular/cardiac muscle isoform [K10351]
Myl7 (126500801): myosin regulatory light chain 2, atrial isoform [K12754]
Myl9 (126507081): myosin regulatory light polypeptide 9 [K12755]
Myl10 (126491927): myosin regulatory light chain 10 [K12756]
126507643: myosin regulatory light chain 12B-like [K12757]
126516047: myosin regulatory light chain 12B isoform X1 [K12757]
Myl11 (126515894): myosin regulatory light chain 11 [K12758]
Myh10 (126513884): myosin-10 [K10352]
Myh14 (126488090): myosin-14 isoform X1 [K10352]
Myh9 (126515704): myosin-9 [K10352]
Myh11 (126490706): myosin-11 [K10352]
Diaph1 (126491939): protein diaphanous homolog 1 [K05740]
Diaph2 (126491290): protein diaphanous homolog 2 isoform X1 [K05741]
Slc9a1 (126506383): sodium/hydrogen exchanger 1 isoform X1 [K05742]
Pip5k1c (126489290): phosphatidylinositol 4-phosphate 5-kinase type-1 gamma isoform X1 [K00889; EC 2.7.1.68]
Pip5k1a (126489992): phosphatidylinositol 4-phosphate 5-kinase type-1 alpha isoform X1 [K00889; EC 2.7.1.68]
Pip5k1b (126511428): phosphatidylinositol 4-phosphate 5-kinase type-1 beta isoform X1 [K00889; EC 2.7.1.68]
Pip4k2a (126507854): phosphatidylinositol 5-phosphate 4-kinase type-2 alpha isoform X1 [K00920; EC 2.7.1.149]
Pip4k2c (126514731): phosphatidylinositol 5-phosphate 4-kinase type-2 gamma isoform X1 [K00920; EC 2.7.1.149]
Pip4k2b (126510360): phosphatidylinositol 5-phosphate 4-kinase type-2 beta [K00920; EC 2.7.1.149]
Pikfyve (126508803): 1-phosphatidylinositol 3-phosphate 5-kinase isoform X1 [K00921; EC 2.7.1.150]
Limk1 (126516009): LIM domain kinase 1 isoform X1 [K05743; EC 2.7.11.1]
Limk2 (126500782): LIM domain kinase 2 isoform X1 [K05744; EC 2.7.11.1]
Diaph3 (126511989): protein diaphanous homolog 3 [K05745]
Baiap2 (126500331): brain-specific angiogenesis inhibitor 1-associated protein 2 isoform X1 [K05627]
Enah (126502055): protein enabled homolog [K05746]
Wasl (126503931): actin nucleation-promoting factor WASL [K23612]
Wasf2 (126506654): actin-binding protein WASF2 [K05748]
Cyfip2 (126499462): cytoplasmic FMR1-interacting protein 2 isoform X1 [K05749]
Cyfip1 (126500487): LOW QUALITY PROTEIN: cytoplasmic FMR1-interacting protein 1 [K05749]
Nckap1 (126487055): nck-associated protein 1 [K05750]
Nckap1l (126491210): nck-associated protein 1-like isoform X1 [K05750]
Abi2 (126508816): abl interactor 2 isoform X1 [K05751]
Brk1 (126505483): protein BRICK1 [K05752]
Wasf1 (126487635): actin-binding protein WASF1 isoform X1 [K05753]
126495976: actin-related protein 2-like [K17260]
Actr3 (126513210): actin-related protein 3 [K18584]
Actr3b (126489447): actin-related protein 3B isoform X1 [K18584]
126496113: actin-related protein 2/3 complex subunit 1B-like [K05757]
Arpc1b (126489818): actin-related protein 2/3 complex subunit 1B isoform X1 [K05757]
Arpc1a (126489828): actin-related protein 2/3 complex subunit 1A [K05757]
126503629: actin-related protein 2/3 complex subunit 1B-like [K05757]
Arpc2 (126492927): actin-related protein 2/3 complex subunit 2 isoform X1 [K05758]
126507986: actin-related protein 2/3 complex subunit 3-like [K05756]
Arpc3 (126511635): actin-related protein 2/3 complex subunit 3 [K05756]
Arpc4 (126505461): actin-related protein 2/3 complex subunit 4 isoform X1 [K05755]
126488562: actin-related protein 2/3 complex subunit 5-like [K05754]
Arpc5l (126490149): actin-related protein 2/3 complex subunit 5-like protein [K05754]
Arpc5 (126497376): actin-related protein 2/3 complex subunit 5 [K05754]
126505916: LOW QUALITY PROTEIN: actin-like [K05692]
Actg1 (126500538): actin, cytoplasmic 2 [K05692]
Actb (126514350): actin, cytoplasmic 1 [K05692]
126493121: profilin-2-like [K05759]
Pfn1 (126514075): profilin-1 [K05759]
Pfn2 (126487474): profilin-2 isoform X1 [K05759]
Pfn3 (126502887): profilin-3 [K05759]
Pfn4 (126490718): profilin-4 [K05759]
Pxn (126511626): paxillin isoform X1 [K05760]
Ezr (126497617): ezrin [K08007]
Rdx (126510020): radixin isoform X1 [K05762]
Msn (126490830): moesin [K05763]
Tmsb4x (126512679): thymosin beta-4 [K05764]
Cfl1 (126498868): cofilin-1 [K05765]
Cfl2 (126499601): cofilin-2 [K05765]
126491380: cofilin-1-like [K05765]
Ssh2 (126492321): protein phosphatase Slingshot homolog 2 isoform X1 [K05766; EC 3.1.3.16, 3.1.3.48]
Ssh1 (126487987): protein phosphatase Slingshot homolog 1 isoform X1 [K05766; EC 3.1.3.16, 3.1.3.48]
Ssh3 (126498510): protein phosphatase Slingshot homolog 3 isoform X1 [K05766; EC 3.1.3.16, 3.1.3.48]
Vcl (126491405): vinculin isoform X1 [K05700]
Iqgap1 (126508656): ras GTPase-activating-like protein IQGAP1 [K16848]
Iqgap2 (126508536): ras GTPase-activating-like protein IQGAP2 isoform X1 [K05767]
Iqgap3 (126516098): ras GTPase-activating-like protein IQGAP3 [K05767]
Scin (126511533): scinderin [K05768]
Gsn (126491231): gelsolin isoform X1 [K05768]
Actn4 (126486623): alpha-actinin-4 isoform X1 [K05699]
Actn1 (126511478): alpha-actinin-1 isoform X1 [K05699]
Apc2 (126489265): adenomatous polyposis coli protein 2 [K02085]
Apc (126497105): adenomatous polyposis coli protein isoform X1 [K02085]
Spata13 (126507619): spermatogenesis-associated protein 13 isoform X1 [K05769]
Arhgef4 (126496931): LOW QUALITY PROTEIN: rho guanine nucleotide exchange factor 4 [K05769]

Compounds on the reference map, across all species:
1-Acyl-sn-glycerol 3-phosphate; Acetylcholine; 1-Phosphatidyl-D-myo-inositol 4,5-bisphosphate; Phosphatidylinositol-3,4,5-trisphosphate; 1-Phosphatidyl-1D-myo-inositol 3,4-bisphosphate

Related pathways:
MAPK signaling pathway; Focal adhesion; Adherens junction
